Organism: Trifolium pratense
Source: MapMan bin assignment (PLAZA 5.0)

Genes assigned to this bin (4):
TPR.G24211, TPR.G24248, TPR.G24267, TPR.G9327

MapMan bin: Cell wall organisation > hemicellulose > heteromannan > biosynthesis > galactoglucomannan galactosyltransferase (MUCI10)
Identifier: 21.2.3.1.3
Parent bin: Cell wall organisation > hemicellulose > heteromannan > biosynthesis
